Peroxisome - Caproicibacter fermentans
KEGG pathway cfem04146
Organism: Caproicibacter fermentans (Prokaryotes > Bacteria > Clostridia > Caproicibacter)
Projected from a reference pathway through KEGG orthologs, so not all of it need apply to this organism.
Class: Cellular Processes > Transport and catabolism

## Genes
* HCR03_01920: NADP-dependent isocitrate dehydrogenase [K00031; EC 1.1.1.42]
* HCR03_12910: hydroxymethylglutaryl-CoA lyase [K01640; EC 4.1.3.4]
* HCR03_12940: hydroxymethylglutaryl-CoA lyase [K01640; EC 4.1.3.4]
* HCR03_15970: hydroxymethylglutaryl-CoA lyase [K01640; EC 4.1.3.4]
* HCR03_03795: superoxide dismutase family protein [K04565; EC 1.15.1.1]
* HCR03_05290: superoxide dismutase [K04564; EC 1.15.1.1]
